A KEGG organism pathway
Organism: Ips typographus (European spruce bark beetle)
Projected from a reference pathway through KEGG orthologs, so not all of it need apply to this organism.
Only part of this genome's gene assignments is listed here.

Reactions:
D-Mannose => D-Mannose 6-phosphate. ATP + D-Mannose <=> ADP + D-Mannose 6-phosphate (R01326, EC 2.7.1.1). Catalysed by hexokinase: Hex-A (145740615).
GDP-mannose => GDP-4-dehydro-6-deoxy-D-mannose. GDP-mannose <=> GDP-4-dehydro-6-deoxy-D-mannose + H2O (R00888, EC 4.2.1.47). Catalysed by GDPmannose 4,6-dehydratase: Gmd (145734607).
D-Fructose => D-Fructose 6-phosphate. ATP + D-Fructose <=> ADP + D-Fructose 6-phosphate (R00760, EC 2.7.1.1). Catalysed by hexokinase: Hex-A.
D-Fructose 1,6-bisphosphate <=> D-Glyceraldehyde 3-phosphate. D-Fructose 1,6-bisphosphate <=> Glycerone phosphate + D-Glyceraldehyde 3-phosphate (R01068, EC 4.1.2.13). Catalysed by fructose-bisphosphate aldolase, class I: Ald1 (145726310).
D-Glyceraldehyde 3-phosphate <=> Glycerone phosphate (R01015, EC 5.3.1.1). Catalysed by triosephosphate isomerase (TIM): Tpi (145735440).
beta-D-Fructose 2,6-bisphosphate => D-Fructose 6-phosphate. beta-D-Fructose 2,6-bisphosphate + H2O <=> D-Fructose 6-phosphate + Orthophosphate (R00763, EC 3.1.3.46). Catalysed by 6-phosphofructo-2-kinase / fructose-2,6-biphosphatase 2: Pfrx (145728431).
D-Fructose 1-phosphate <=> Glycerone phosphate + D-Glyceraldehyde (R02568, EC 4.1.2.13). Catalysed by fructose-bisphosphate aldolase, class I: Ald1.

This pathway is Fructose and mannose metabolism - Ips typographus (European spruce bark beetle).
KEGG pathway ity00051
Class: Metabolism > Carbohydrate metabolism

Modules complete in this genome:
GDP-Man biosynthesis, Man => GDP-Man (M01015)
